Ascorbate and aldarate metabolism - Pseudothermotoga thermarum
KEGG pathway tta00053
Organism: Pseudothermotoga thermarum (Prokaryotes > Bacteria > Thermotogota > Pseudothermotoga)
Projected from a reference pathway through KEGG orthologs, so not all of it need apply to this organism.
Only part of this genome's gene assignments is listed here.
Class: Metabolism > Carbohydrate metabolism

## Reactions
* L-Ribulose 5-phosphate <=> D-Xylulose 5-phosphate (R05850, EC 5.1.3.4). Catalysed by L-ribulose-5-phosphate 4-epimerase: Theth_1119.
